Propanoate metabolism in unclassified Bacteroidales (metagenomic species pangenome msp_0987)
Subsystem of Gut microbiome atlas model msp_0987, a genome-scale metabolic model of unclassified Bacteroidales (metagenomic species pangenome msp_0987). It holds 3 reactions.
The model file names no subsystems; reactions are grouped by the subsystem or pathway that their identifiers have in BiGG, VMH, KEGG or MetaCyc, so a group may be only a fragment of its pathway.

1. Glycerone-phosphate phospho-lyase, EC 4.2.3.3
   Glycerone-phosphate -> Phosphate + H+ + 2-Oxopropanal  (cytosol)

2. ATP:acetate phosphotransferase, EC 2.7.2.1, 2.7.2.15
   ADP + Propionyl phosphate -> ATP + H+ + Propionate  (cytosol)

3. Acetoacetyl-CoA:acetate CoA-transferase, EC 2.8.3.8
   Acetate + Acetoacetyl-CoA <-> Acetyl-CoA + Acetoacetate  (cytosol)